Bacteriochlorophyll biosynthesis in Flavimaricola marinus

Class: Porphyrin-containing compound metabolism. Proteins placed by automatic annotation (unreviewed entries).

Member: magnesium chelatase (EC 6.6.1.1). Genes: bchI (LOM8899_01224, A0A238LBY7), bchD (LOM8899_01225, A0A238LC07)
  protoporphyrin IX + Mg(2+) + ATP + H2O = Mg-protoporphyrin IX + ADP + phosphate + 3 H(+) [RHEA:13961]
Member: chlorophyllide a reductase (EC 1.3.7.15). Genes: chlB (LOM8899_01203, A0A238LBT1)
  3-deacetyl-3-(1-hydroxyethyl)bacteriochlorophyllide a + 2 oxidized [2Fe-2S]-[ferredoxin] + ADP + phosphate = 3-devinyl-3-(1-hydroxyethyl)chlorophyllide a + 2 reduced [2Fe-2S]-[ferredoxin] + ATP + H2O + H(+) [RHEA:48948]
  3-deacetyl-3-vinylbacteriochlorophyllide a + 2 oxidized [2Fe-2S]-[ferredoxin] + ADP + phosphate = chlorophyllide a + 2 reduced [2Fe-2S]-[ferredoxin] + ATP + H2O + H(+) [RHEA:37051]
  bacteriochlorophyllide a + 2 oxidized [2Fe-2S]-[ferredoxin] + ADP + phosphate = 3-acetyl-3-devinylchlorophyllide a + 2 reduced [2Fe-2S]-[ferredoxin] + ATP + H2O + H(+) [RHEA:48944]
Other members. Genes: LOM8899_01204 (A0A238LBX2)
